# alpha-Linolenic acid metabolism - Marinobacter salinisoli
KEGG pathway msan00592
Organism: Marinobacter salinisoli (Prokaryotes > Bacteria > other Gammaproteobacteria > Marinobacter)
The steps and any description are KEGG's general ones. This genome's genes are matched to them by orthology.
Class: Metabolism > Lipid metabolism

[Reactions]
  3-Oxo-OPC8-CoA => OPC6-CoA. OPC6-CoA + Acetyl-CoA <=> CoA + 3-Oxo-OPC8-CoA (R07891, EC 2.3.1.16). Catalysed by acetyl-CoA acyltransferase: fadA (LPB19_12800).
  3-Oxo-OPC6-CoA => OPC4-CoA. OPC4-CoA + Acetyl-CoA <=> CoA + 3-Oxo-OPC6-CoA (R07895, EC 2.3.1.16). Catalysed by acetyl-CoA acyltransferase: fadA.
  3-Oxo-OPC4-CoA => (+)-7-Isojasmonic acid CoA. (+)-7-Isojasmonic acid CoA + Acetyl-CoA <=> CoA + 3-Oxo-OPC4-CoA (R07899, EC 2.3.1.16). Catalysed by acetyl-CoA acyltransferase: fadA.
  Phosphatidylcholine => (9Z,12Z,15Z)-Octadecatrienoic acid. Phosphatidylcholine + H2O <=> 1-Acyl-sn-glycero-3-phosphocholine + (9Z,12Z,15Z)-Octadecatrienoic acid (R07859, EC 3.1.1.4). Catalysed by phospholipase A1/A2: LPB19_05415; TAG lipase / steryl ester hydrolase / phospholipase A2 / LPA acyltransferase: LPB19_10980.
  Phosphatidylcholine => (9Z,12Z,15Z)-Octadecatrienoic acid. Phosphatidylcholine + H2O <=> 2-Acyl-sn-glycero-3-phosphocholine + (9Z,12Z,15Z)-Octadecatrienoic acid (R07860, EC 3.1.1.32). Catalysed by phospholipase A1/A2: LPB19_05415.
